AGORA2 Paraburkholderia sediminicola LMG 24238: Glutamate metabolism
Organism: Paraburkholderia sediminicola LMG 24238
10 reactions and 15 genes.
Reactions are grouped by the subsystem they have in other AGORA2 strains.

reaction | equation | compartment | EC | gene rule | PMID
1-pyrroline-5-carboxylate dehydrogenase | 1-Pyrroline-5-carboxylate + 2 H2O + NAD+ => L-glutamate + H+ + NADH | cytoplasm | 1.5.1.12 | BLT79_RS06515 | -
4-aminobutyrate transaminase | 4-Aminobutanoate + 2-Oxoglutarate <=> L-glutamate + Succinic semialdehyde | cytoplasm | 2.6.1.19 | BLT79_RS07745 or BLT79_RS29355 or BLT79_RS17970 | -
Glutamine Synthetase | ATP + L-glutamate + Ammonium => ADP + L-glutamine + H+ + phosphate | cytoplasm | 6.3.1.2 | BLT79_RS04900 | -
glutaminase | L-glutamine + H2O => L-glutamate + Ammonium | cytoplasm | 1.4.1.13, 1.4.7.1, 3.5.1.2, 3.5.1.38, 4.3.3.6, 6.3.4.2, 6.3.5.2, 6.3.5.4, 6.3.5.5 | BLT79_RS03400 or BLT79_RS25260 or BLT79_RS21610 | -
glutamate dehydrogenase (NAD) | L-glutamate + H2O + NAD+ => 2-Oxoglutarate + H+ + NADH + Ammonium | cytoplasm | 1.4.1.4 | BLT79_RS18005 or BLT79_RS14125 | -
D-alanine transaminase | 2-Oxoglutarate + D-alanine <=> D-Glutamate + Pyruvate | cytoplasm | 2.6.1.21 | BLT79_RS14955 | -
glutamate racemase | D-Glutamate <=> L-glutamate | cytoplasm | 5.1.1.3 | BLT79_RS25475 | -
glutamate dehydrogenase (NADP) | L-glutamate + H2O + NADP+ <=> 2-Oxoglutarate + H+ + NADPH + Ammonium | cytoplasm | 1.4.1.4 | BLT79_RS14125 | -
L-Glutamate:NADP+ oxidoreductase (transaminating) | 2 L-glutamate + NADP+ <=> 2-Oxoglutarate + L-glutamine + H+ + NADPH | cytoplasm | 1.4.1.13 | (BLT79_RS27585 or BLT79_RS26950) and BLT79_RS27580 | -
1-pyrroline-5-carboxylate dehydrogenase | L-Glutamate 5-semialdehyde + H2O + NAD+ => L-glutamate + 2 H+ + NADH | cytoplasm | 1.5.1.12 | BLT79_RS06515 | -